A KEGG organism pathway
Organism: Nonlabens ponticola (Prokaryotes > Bacteria > Bacteroidota > Nonlabens)
Projected from a reference pathway through KEGG orthologs, so not all of it need apply to this organism.
Only part of this genome's gene assignments is listed here.

Genes
rpoN (EJ995_03970): RNA polymerase sigma-54 factor [K03092]

This pathway is Flagellar assembly - Nonlabens ponticola.
KEGG pathway noj02040
Class: Cellular Processes > Cell motility
